L-valine biosynthesis in Talaromyces stipitatus ATCC 10500

Class: Amino-acid biosynthesis. Proteins placed by automatic annotation (unreviewed entries).

Sub-pathway: L-valine from pyruvate
Step 1 of 4: acetolactate synthase (EC 2.2.1.6). Genes: TSTA_028390 (B8M7J7)
  2 pyruvate + H(+) = (2S)-2-acetolactate + CO2 [RHEA:25249]
Step 2 of 4: ketol-acid reductoisomerase (NADP(+)) (EC 1.1.1.86); ketol-acid reductoisomerase [NAD(P)(+)] (EC 1.1.1.383). Genes: TSTA_002570 (B8MTE6)
  (2R)-2,3-dihydroxy-3-methylbutanoate + NADP(+) = (2S)-2-acetolactate + NADPH + H(+) [RHEA:22068]
  (2R,3R)-2,3-dihydroxy-3-methylpentanoate + NADP(+) = (S)-2-ethyl-2-hydroxy-3-oxobutanoate + NADPH + H(+) [RHEA:13493]
Step 3 of 4: dihydroxy-acid dehydratase (EC 4.2.1.9). Genes: TSTA_030580 (B8M7R3), TSTA_017390 (B8MFD0)
  (2R)-2,3-dihydroxy-3-methylbutanoate = 3-methyl-2-oxobutanoate + H2O [RHEA:24809]
  (2R,3R)-2,3-dihydroxy-3-methylpentanoate = (S)-3-methyl-2-oxopentanoate + H2O [RHEA:27694]

Not placed at a step:
Other members. Genes: TSTA_071760 (B8LTV0)
